Organism: Cladophialophora psammophila CBS 110553. Proteins placed by automatic annotation (unreviewed entries).

Sub-pathway: GMP from XMP (L-Gln route)
Step 1 of 1: GMP synthase (glutamine-hydrolyzing) (EC 6.3.5.2). Genes: A1O5_08532 (W9WLE2)
  XMP + L-glutamine + ATP + H2O = GMP + L-glutamate + AMP + diphosphate + 2 H(+) [RHEA:11680]

Pathway: GMP biosynthesis (purine metabolism) in Cladophialophora psammophila CBS 110553.
